UDP-alpha-D-glucuronate biosynthesis in Mycolicibacterium moriokaense

Class: Nucleotide-sugar biosynthesis. Proteins placed by automatic annotation (unreviewed entries).

Sub-pathway: UDP-alpha-D-glucuronate from UDP-alpha-D-glucose
Step 1 of 1: UDP-glucose 6-dehydrogenase (EC 1.1.1.22). Genes: C8E89_117107 (A0A318HBP8)
  UDP-alpha-D-glucose + 2 NAD(+) + H2O = UDP-alpha-D-glucuronate + 2 NADH + 3 H(+) [RHEA:23596]
